# Chromatin organisation > nucleosome remodeling > INO80 chromatin remodeling complex > component IES6

Organism: Punica granatum
Source: MapMan bin assignment (PLAZA 5.0)

Genes assigned to this bin (1):
- PGR042G1126

Identifier: 12.4.3.4
Parent bin: Chromatin organisation > nucleosome remodeling > INO80 chromatin remodeling complex
